# RNA processing > organelle machinery > RNA modification > C-to-U RNA editing > PPR-type RNA editing factor activities > RNA editing factor (SLO2)

Organism: Sorghum bicolor
Source: MapMan bin assignment (PLAZA 5.0)

Genes assigned to this bin (1):
- Sobic.006G085800

Identifier: 16.11.3.3.4.2
Parent bin: RNA processing > organelle machinery > RNA modification > C-to-U RNA editing > PPR-type RNA editing factor activities
